Phosphonate and phosphinate metabolism - Pseudomonas tohonis
KEGG pathway ptw00440
Organism: Pseudomonas tohonis (Prokaryotes > Bacteria > other Gammaproteobacteria > Pseudomonas)
The steps and any description are KEGG's general ones. This genome's genes are matched to them by orthology.
Class: Metabolism > Metabolism of other amino acids

[Reactions]
- Phosphonoacetaldehyde => Acetaldehyde. Phosphonoacetaldehyde + H2O <=> Acetaldehyde + Orthophosphate (R00747, EC 3.11.1.1). Catalysed by phosphonoacetaldehyde hydrolase: phnX_2 (TUM18999_30500), phnX_1 (TUM18999_09400).
- 2-Aminoethylphosphonate => Phosphonoacetaldehyde. 2-Aminoethylphosphonate + Pyruvate <=> Phosphonoacetaldehyde + L-Alanine (R04152, EC 2.6.1.37). Catalysed by 2-aminoethylphosphonate-pyruvate transaminase: phnW (TUM18999_09420).
- N-Monomethyl-2-aminoethylphosphonate => Phosphonoacetaldehyde. N-Monomethyl-2-aminoethylphosphonate + Oxygen + H2O <=> Phosphonoacetaldehyde + Methylamine + Hydrogen peroxide (R13384, EC 1.5.3.27). Catalysed by 2-(methylaminoethyl)phosphonate oxidase: TUM18999_30520.
- 2-Aminoethylphosphonate => Phosphonoacetaldehyde. 2-Aminoethylphosphonate + Oxygen + H2O <=> Phosphonoacetaldehyde + Ammonia + Hydrogen peroxide (R13389, EC 1.5.3.27). Catalysed by 2-(methylaminoethyl)phosphonate oxidase: TUM18999_30520.
